GMP biosynthesis in Idiomarina zobellii

Class: Purine metabolism. Proteins placed by automatic annotation (unreviewed entries).

Sub-pathway: GMP from XMP (L-Gln route)
Step 1 of 1: GMP synthase (glutamine-hydrolyzing) (EC 6.3.5.2). Genes: guaA (AFK76_11375, A0A837NCY9)
  XMP + L-glutamine + ATP + H2O = GMP + L-glutamate + AMP + diphosphate + 2 H(+) [RHEA:11680]
